Organism: Setaria viridis
Source: MapMan bin assignment (PLAZA 5.0)

Genes assigned to this bin (6):
LOC117835124 LOC117840357 LOC117848482 LOC117849803 LOC117855236 LOC117864592

MapMan bin: Cell wall organisation > cutin and suberin > cuticular lipid formation > alkane-forming pathway > CER1-CER3 alkane-forming complex > electron supply module > electron shuttle hemoprotein (Cyt-b5)
Identifier: 21.9.1.7.1.3.2
Parent bin: Cell wall organisation > cutin and suberin > cuticular lipid formation > alkane-forming pathway > CER1-CER3 alkane-forming complex > electron supply module
